Ribosome biogenesis in eukaryotes - Cordyceps militaris
KEGG pathway cmt03008
Organism: Cordyceps militaris (Eukaryotes > Fungi > Ascomycetes > Sordariomycetes)
Projected from a reference pathway through KEGG orthologs, so not all of it need apply to this organism.
Class: Genetic Information Processing > Translation

Genes:
CCM_01142: casein kinase II beta subunit [K03115]
CCM_04467: casein kinase II beta subunit [K03115]
CCM_04103: Casein kinase II, alpha chain (CK II alpha subunit) [K03097; EC 2.7.11.1]
CCM_01261: pre-rRNA processing protein Utp22 [K14544]
CCM_08123: hypothetical protein [K14545]
CCM_02370: hypothetical protein [K14546]
CCM_07623: WD40 repeat-like-containing domain [K14548]
CCM_01508: SSU processome component Utp10 [K14550]
CCM_05456: WD domain containing protein [K14552]
CCM_03017: WD repeat containing protein 36 [K14554]
CCM_03197: small nucleolar ribonucleoprotein complex subunit [K14555]
CCM_02228: WD domain-containing protein [K14556]
CCM_01024: rRNA processing protein Utp6 [K14557]
CCM_09143: Periodic tryptophan protein 2 [K14558]
CCM_08447: U3 small nucleolar ribonucleoprotein Mpp10 [K14559]
CCM_00252: U3 small nucleolar ribonucleoprotein IMP3 [K14560]
CCM_00513: U3 small nucleolar ribonucleoprotein IMP4 [K14561]
CCM_05650: nucleolar protein NopA [K14563; EC 2.1.1.-]
CCM_00486: protein SIK1 [K14564]
CCM_08525: nucleolar protein NOP58 [K14565]
CCM_00301: snRNP and snoRNP protein Snu13, putative [K12845]
CCM_07777: centromere/microtubule binding protein CBF5 [K11131; EC 5.4.99.-]
CCM_09661: small nuclear ribonucleoprotein complex protein Nhp2, putative [K11129]
CCM_04915: H/ACA ribonucleoprotein complex subunit 3 [K11130]
CCM_07769: FCF1 small subunit [K14566]
CCM_05056: small nucleolar ribonucleoprotein complex subunit Utp14 [K14567]
CCM_04571: nucleolar RNAse III, putative [K03685; EC 3.1.26.3]
CCM_01212: nucleolar essential protein 1 [K14568; EC 2.1.1.260]
CCM_04295: ribosome biogenesis protein (Bms1), putative [K14569]
CCM_08156: nucleolar ATPase Kre33, putative [K14521; EC 2.3.1.-]
CCM_06195: RNA-3'-phosphate cyclase family protein [K11108]
CCM_03456: ribonuclease P complex subunit Pop1, putative [K01164; EC 3.1.26.5]
CCM_01063: hypothetical protein [K14522; EC 3.1.26.5]
CCM_05668: ribonuclease P complex subunit Pop4, putative [K03538; EC 3.1.26.5]
CCM_04877: Ribonuclease P/MRP, subunit POP7 [K14526; EC 3.1.26.5]
CCM_03879: hypothetical protein [K14528; EC 3.1.26.5]
CCM_00988: ribonuclease P complex subunit Pop2, putative [K03539; EC 3.1.26.5]
CCM_05788: hypothetical protein [K14532]
CCM_06810: exonuclease [K14570; EC 3.1.-.-]
CCM_09663: RNA exonuclease Rex3, putative [K14570; EC 3.1.-.-]
CCM_02279: RNA exonuclease Rex2, putative [K13288; EC 3.1.-.-]
CCM_03184: exonuclease Kem1, putative [K12618; EC 3.1.13.-]
CCM_07458: 5'-3' exoribonuclease Dhp1 [K12619; EC 3.1.13.-]
CCM_04337: nucleolar GTP-binding protein [K06943]
CCM_06024: nucleolar GTP-binding protein 2 [K14537]
CCM_07020: GTP binding protein, putative [K14538]
CCM_02453: ribosome biogenesis ATPase RIX7 [K14571]
CCM_01512: midasin, putative [K14572]
CCM_05779: ribosome biogenesis protein Nop4 [K14573]
CCM_04916: proteasome maturation ans ribosome synthesis protein Nop10, putative [K11883]
CCM_03349: casein kinase I, putative [K14758; EC 2.7.11.1]
CCM_06188: GTP-binding nuclear protein GSP1/Ran [K07936]
CCM_00201: exportin-1 [K14290]
CCM_06267: mRNA export factor mex67 [K14284]
CCM_07912: Nuclear transport factor 2 [K14285]
CCM_07406: eukaryotic translation initiation factor 6 [K03264]
CCM_05856: UPF0023 family protein [K14574]
CCM_06779: elongation factor 2 [K14536; EC 3.6.5.-]
CCM_07780: ribosome biogenesis GTPase Lsg1 [K14539; EC 3.6.1.-]
CCM_07179: AAA family ATPase [K14575]
CCM_03940: POS9-activating factor FAP7 [K18532; EC 2.7.4.3]
CCM_02696: serine/threonine-protein kinase RIO1 [K07178; EC 2.7.11.1]
CCM_06763: RIO1 family protein kinase, putative [K07179; EC 2.7.11.1]
